Cytoskeleton organisation > microfilament network > actin polymerisation > formin actin filament elongation factor activities > group-II formin
Triticum dicoccoides, MapMan bin assignment (PLAZA 5.0)

Identifier: 20.2.2.6.2
Parent bin: Cytoskeleton organisation > microfilament network > actin polymerisation > formin actin filament elongation factor activities

Genes assigned to this bin (7):
- LOC119323365 (Actin-binding FH2/DRF autoregulatory protein)
- TRIDC2BG058880
- LOC119299671 (formin-like protein 12)
- LOC119363756 (formin-like protein 6)
- LOC119323384 (formin-like protein 6)
- TRIDC5BG013580
- TRIDC2AG056000
